Guanine degradation in Cronobacter sakazakii ATCC BAA-894

Class: Purine metabolism. Proteins placed by automatic annotation (unreviewed entries).

Sub-pathway: xanthine from guanine
Step 1 of 1: guanine deaminase (EC 3.5.4.3). Genes: ESA_pESA3p05529 (A7MRM3)
  guanine + H2O + H(+) = xanthine + NH4(+) [RHEA:14665]
